FAD biosynthesis in Leptospira ilyithenensis

Class: Cofactor biosynthesis. Proteins placed by automatic annotation (unreviewed entries).

Sub-pathway: FAD from FMN
Step 1 of 1: FAD synthase (EC 2.7.7.2); riboflavin kinase (EC 2.7.1.26). Genes: EHS11_04595 (A0A4R9LT63)
  FMN + ATP + H(+) = FAD + diphosphate [RHEA:17237]
  riboflavin + ATP = FMN + ADP + H(+) [RHEA:14357]
